D-gluconate degradation in Solanum lycopersicum

Class: Carbohydrate acid metabolism. Proteins placed by automatic annotation (unreviewed entries).

Member: gluconokinase (EC 2.7.1.12). Genes: Solyc10g006600.3 (A0A3Q7IBK6)
  D-gluconate + ATP = 6-phospho-D-gluconate + ADP + H(+) [RHEA:19433]
